CDP-diacylglycerol biosynthesis in Mycobacterium dioxanotrophicus

Class: Phospholipid metabolism. Proteins placed by automatic annotation (unreviewed entries).

Sub-pathway: CDP-diacylglycerol from sn-glycerol 3-phosphate
Step 3 of 3: phosphatidate cytidylyltransferase (EC 2.7.7.41). Genes: BTO20_22850 (A0A1Y0C7C0)
  a 1,2-diacyl-sn-glycero-3-phosphate + CTP + H(+) = a CDP-1,2-diacyl-sn-glycerol + diphosphate [RHEA:16229]
